Pathway: Hepatocellular carcinoma - Sorex fumeus (smoky shrew)
KEGG pathway sfum05225
Organism: Sorex fumeus (smoky shrew) (Eukaryotes > Animals > Mammals > Eulipotyphla)
The steps and any description are KEGG's general ones. This genome's genes are matched to them by orthology.
Class: Human Diseases > Cancer: specific types

Hepatocellular carcinoma (HCC) is a major type of primary liver cancer and one of the rare human neoplasms etiologically linked to viral factors. It has been shown that, after HBV/HCV infection and alcohol or aflatoxin B1 exposure, genetic and epigenetic changes occur. The recurrent mutated genes were found to be highly enriched in multiple key driver signaling processes, including telomere maintenance, TP53, cell cycle regulation, the Wnt/beta-catenin pathway (CTNNB1 and AXIN1), the phosphatidylinositol-3 kinase (PI3K)/AKT/mammalian target of rapamycin (mTOR) pathway. Recent studies using whole-exome sequencing have revealed recurrent mutations in new driver genes involved in the chromatin remodelling (ARID1A and ARID2) and the oxidative stress (NFE2L2) pathways.

Interactions and regulation (reference wiring, genes placed by orthology)
- TGFA activates EGFR.
- EGFR activates SHC1 group (SHC1, SHC2, SHC3, SHC4) and PIK3CA group (PIK3CA, PIK3CD, PIK3CB, PIK3R1, PIK3R2, PIK3R3).
- EGFR indirectly activates PLCG1/PLCG2.
- SHC1 group activates GRB2.
- GRB2 activates SOS1/SOS2.
- SOS1/SOS2 activates HRAS/KRAS/NRAS.
- HRAS/KRAS/NRAS activates ARAF/BRAF/RAF1.
- ARAF/BRAF/RAF1 activates MAP2K1/MAP2K2 by phosphorylation.
- MAP2K1/MAP2K2 activates MAPK1/MAPK3 by phosphorylation.
- PLCG1/PLCG2 activates D-myo-Inositol 1,4,5-trisphosphate and Diacylglycerol.
- Diacylglycerol activates PRKCA/PRKCB/PRKCG.
- PRKCA/PRKCB/PRKCG activates ELK1.
- PIK3CA group activates Phosphatidylinositol-3,4,5-trisphosphate.
- Phosphatidylinositol-3,4,5-trisphosphate activates AKT3/AKT1/AKT2.
- AKT3/AKT1/AKT2 indirectly activates MTOR.
- AKT3/AKT1/AKT2 inhibits BAD.
- BAD inhibits 130017139 [BCL2L1]/130030294 [BCL2L1].
- MTOR activates RPS6KB1/RPS6KB2.
- Calcium cation activates PRKCA/PRKCB/PRKCG.
- RB1 has lost its interaction with E2F1/E2F2/E2F3.
- IGF2 activates IGF1R.
- IGF1R activates SHC1 group and PIK3CA group.
- TERT activates DNA.
- PTEN has lost its interaction with Phosphatidylinositol-3,4,5-trisphosphate.
- TP53 has lost its interaction with CDKN1A, GADD45A/GADD45B/GADD45G, BAX, BAK1, DDB2 and POLK.
- 130026434 [CDKN2A] has lost its interaction with the complex of CDK4/CDK6 + CCND1.
- The complex of CDK4/CDK6 + CCND1 phosphorylates RB1.
- RB1 dissociates from E2F1/E2F2/E2F3.
- TGFB1/TGFB2/TGFB3 activates the complex of TGFBR1 + TGFBR2.
- The complex of TGFBR1 + TGFBR2 has lost its interaction with SMAD2/SMAD3.
- SMAD2/SMAD3 binds SMAD4.
- WNT1 group (WNT1, WNT2, WNT2B, WNT4, WNT5B, WNT5A, WNT6, WNT7B, WNT7A, WNT9A, WNT9B, WNT10A, WNT10B, WNT11, WNT16) activates the complex of LRP6/LRP5 + FZD7 group (FZD7, FZD1, FZD2, FZD3, FZD4, FZD5, FZD8, FZD6, FZD9, FZD10).
- FZD7 group activates DVL2/DVL3/DVL1.
- DVL2/DVL3/DVL1 binds FRAT2.
- DVL2/DVL3/DVL1 inhibits GSK3B.
- Superoxide inhibits KEAP1.
- KEAP1 inhibits NFE2L2.
- Acrolein inhibits KEAP1.
- Hydroperoxyl radical inhibits KEAP1.
- 4-Hydroxynonenal inhibits KEAP1.
- The complex of AXIN1/AXIN2 + APC2/APC + GSK3B inhibits the complex of CSNK1A1/130019966 [CSNK1A]/130039256 [CSNK1A] + CTNNB1 by phosphorylation.
- Hydrogen peroxide inhibits KEAP1.
- Nitric oxide inhibits KEAP1.
- CTNNB1 activates TCF7 group (TCF7, TCF7L1, TCF7L2, LEF1).
- TCF7 group induces expression of MYC and CCND1.
- Hydroxyl radical inhibits KEAP1.
- NFE2L2 induces expression of HMOX1, NQO1, GSTM4 group (GSTM4, MGST3, GSTO1, MGST2, MGST1, GSTP1, 130015786 [GST], 130015789 [GST], 130015790 [GST], 130018211 [GST], 130018217 [GST], 130018223 [GST], 130018225 [GST], 130029606 [GST], 130029607 [GST], 130029764 [GST], 130029849 [GST], 130029876 [GST], 130029877 [GST], 130029889 [GST], 130046162 [GST], 130039834 [GSTP]) and TXNRD1/TXNRD2/TXNRD3.
- HGF activates MET.
- MET activates GRB2 and GAB1.
- GAB1 activates PIK3CA group.
- AKT3/AKT1/AKT2 inhibits BAD by phosphorylation.
- The complex of ARID1A/ARID1B + ACTG1/ACTB/130037343 [ACTB_G1] + PHF10/DPF3/DPF1 + ACTL6A/ACTL6B + SMARCD1/SMARCD2/SMARCD3 + SMARCE1 binds the complex of SMARCB1 + SMARCC2/SMARCC1 + SMARCA2/SMARCA4.
- The complex of SMARCB1 + SMARCC2/SMARCC1 + SMARCA2/SMARCA4 binds the complex of ARID2 + PBRM1 + SMARCE1 + ACTG1/ACTB/130037343 [ACTB_G1] + ACTL6A/ACTL6B + SMARCD1/SMARCD2/SMARCD3 + PHF10/DPF3/DPF1.

Genes
- WNT2 (130027705): wingless-type MMTV integration site family, member 2 [K00182]
- WNT2B (130046225): wingless-type MMTV integration site family, member 2 [K00182]
- NQO1 (130044520): (RefSeq) NAD(P)H dehydrogenase [quinone] 1 [K00355; EC 1.6.5.2]
- WNT4 (130031673): wingless-type MMTV integration site family, member 4 [K00408]
- WNT5B (130027219): wingless-type MMTV integration site family, member 5 [K00444]
- WNT5A (130037543): wingless-type MMTV integration site family, member 5 [K00444]
- WNT6 (130021030): wingless-type MMTV integration site family, member 6 [K00445]
- HMOX1 (130044871): (RefSeq) heme oxygenase 1 [K00510; EC 1.14.14.18]
- WNT7B (130016349): wingless-type MMTV integration site family, member 7 [K00572]
- WNT7A (130037677): wingless-type MMTV integration site family, member 7 [K00572]
- 130015786: glutathione S-transferase Mu 2-like [K00799; EC 2.5.1.18]
- GSTM4 (130015787): (RefSeq) glutathione S-transferase Mu 4 isoform X1 [K00799; EC 2.5.1.18]
- 130015789: glutathione S-transferase Mu 1-like [K00799; EC 2.5.1.18]
- 130015790: glutathione S-transferase Mu 1-like [K00799; EC 2.5.1.18]
- 130018211: glutathione S-transferase A4 [K00799; EC 2.5.1.18]
- 130018217: glutathione S-transferase A2-like [K00799; EC 2.5.1.18]
- 130018223: glutathione S-transferase-like [K00799; EC 2.5.1.18]
- 130018225: glutathione S-transferase A4-like isoform X1 [K00799; EC 2.5.1.18]
- MGST3 (130018809): (RefSeq) glutathione S-transferase 3, mitochondrial [K00799; EC 2.5.1.18]
- 130029606: glutathione S-transferase theta-3-like [K00799; EC 2.5.1.18]
- 130029607: glutathione S-transferase theta-1-like [K00799; EC 2.5.1.18]
- GSTO1 (130029635): (RefSeq) glutathione S-transferase omega-1 [K00799; EC 2.5.1.18]
- 130029764: glutathione S-transferase theta-2B-like [K00799; EC 2.5.1.18]
- 130029849: glutathione S-transferase omega-2-like isoform X1 [K00799; EC 2.5.1.18]
- 130029876: glutathione S-transferase theta-2B-like [K00799; EC 2.5.1.18]
- 130029877: glutathione S-transferase theta-1-like [K00799; EC 2.5.1.18]
- 130029889: glutathione S-transferase theta-4-like [K00799; EC 2.5.1.18]
- MGST2 (130042353): (RefSeq) microsomal glutathione S-transferase 2 [K00799; EC 2.5.1.18]
- MGST1 (130042417): (RefSeq) microsomal glutathione S-transferase 1 [K00799; EC 2.5.1.18]
- 130046162: glutathione S-transferase Mu 5 [K00799; EC 2.5.1.18]
- PIK3CA (130020125): (RefSeq) phosphatidylinositol 4,5-bisphosphate 3-kinase catalytic subunit alpha isoform [K00922; EC 2.7.1.153]
- PIK3CD (130020360): (RefSeq) phosphatidylinositol 4,5-bisphosphate 3-kinase catalytic subunit delta isoform isoform X1 [K00922; EC 2.7.1.153]
- PIK3CB (130030750): (RefSeq) phosphatidylinositol 4,5-bisphosphate 3-kinase catalytic subunit beta isoform [K00922; EC 2.7.1.153]
- WNT9A (130021610): wingless-type MMTV integration site family, member 9 [K01064]
- WNT9B (130035094): wingless-type MMTV integration site family, member 9 [K01064]
- PTEN (130029799): (RefSeq) phosphatidylinositol 3,4,5-trisphosphate 3-phosphatase and dual-specificity protein phosphatase PTEN [K01110; EC 3.1.3.16, 3.1.3.48, 3.1.3.67]
- PLCG1 (130030466): (RefSeq) 1-phosphatidylinositol 4,5-bisphosphate phosphodiesterase gamma-1 isoform X1 [K01116; EC 3.1.4.11]
- WNT10A (130021028): wingless-type MMTV integration site family, member 10 [K01357]
- WNT10B (130029219): wingless-type MMTV integration site family, member 10 [K01357]
- WNT11 (130025248): wingless-type MMTV integration site family, member 11 [K01384]
- WNT16 (130027672): wingless-type MMTV integration site family, member 16 [K01558]
- APC2 (130022044): adenomatosis polyposis coli protein [K02085]
- APC (130046137): adenomatosis polyposis coli protein [K02085]
- CDK4 (130026983): (RefSeq) cyclin-dependent kinase 4 [K02089; EC 2.7.11.22]
- CDK6 (130027502): (RefSeq) cyclin-dependent kinase 6 [K02091; EC 2.7.11.22]
- CTNNB1 (130037347): catenin beta 1 [K02105]
- AXIN1 (130042912): axin 1 [K02157]
- BAD (130039811): Bcl-2-antagonist of cell death [K02158]
- BAX (130043928): apoptosis regulator BAX [K02159]
- FZD2 (130035757): frizzled 2 [K02235]
- FZD3 (130023429): frizzled 3 [K02329]
- DVL2 (130024421): segment polarity protein dishevelled [K02353]
- DVL3 (130030159): segment polarity protein dishevelled [K02353]
- DVL1 (130036525): segment polarity protein dishevelled [K02353]
- FZD4 (130036908): frizzled 4 [K02354]
- FZD5 (130020919): frizzled 5/8 [K02375]
- FZD8 (130043093): frizzled 5/8 [K02375]
- FZD6 (130019401): frizzled 6 [K02376]
- FZD7 (130021038): frizzled 1/7 [K02432]
- FZD1 (130027530): frizzled 1/7 [K02432]
- TCF7 (130032858): transcription factor 7 [K02620]
- PIK3R1 (130021713): (RefSeq) phosphatidylinositol 3-kinase regulatory subunit alpha isoform X1 [K02649]
- PIK3R2 (130028969): (RefSeq) phosphatidylinositol 3-kinase regulatory subunit beta [K02649]
- PIK3R3 (130039072): (RefSeq) phosphatidylinositol 3-kinase regulatory subunit gamma [K02649]
- PRKCA (130035553): (RefSeq) protein kinase C alpha type [K02677; EC 2.7.11.13]
- HRAS (130039909): GTPase HRas isoform X1 [K02833]
- FZD9 (130017558): frizzled 9/10 [K02842]
- FZD10 (130024818): frizzled 9/10 [K02842]
- LRP6 (130024767): (RefSeq) low-density lipoprotein receptor-related protein 6 isoform X1 [K03068]
- LRP5 (130039991): (RefSeq) low-density lipoprotein receptor-related protein 5 [K03068]
- GSK3B (130018567): (RefSeq) glycogen synthase kinase-3 beta isoform X1 [K03083; EC 2.7.11.26]
- FRAT2 (130029584): frequently rearranged in advanced T-cell lymphomas 2 [K03096]
- SOS1 (130038759): son of sevenless homolog 1 isoform X1 [K03099]
- SOS2 (130041980): son of sevenless homolog 2 isoform X1 [K03099]
- WNT1 (130029220): wingless-type MMTV integration site family, member 1 [K03209]
- POLK (130021766): (RefSeq) DNA polymerase kappa isoform X1 [K03511; EC 2.7.7.7]
- EGFR (130045209): (RefSeq) epidermal growth factor receptor isoform X1 [K04361; EC 2.7.10.1]
- GRB2 (130045178): growth factor receptor-bound protein 2 [K04364]
- BRAF (130032457): serine/threonine-protein kinase B-raf isoform X1 [K04365; EC 2.7.11.1]
- RAF1 (130037521): RAF proto-oncogene serine/threonine-protein kinase isoform X1 [K04366; EC 2.7.11.1]
- MAP2K1 (130035238): dual specificity mitogen-activated protein kinase kinase 1 isoform X1 [K04368; EC 2.7.12.2]
- MAP2K2 (130028914): (RefSeq) dual specificity mitogen-activated protein kinase kinase 2 [K04369; EC 2.7.12.2]
- MAPK1 (130029757): mitogen-activated protein kinase 1 [K04371; EC 2.7.11.24]
- MAPK3 (130045948): mitogen-activated protein kinase 3 isoform X1 [K04371; EC 2.7.11.24]
- ELK1 (130036741): ETS domain-containing protein Elk-1 [K04375]
- MYC (130021243): Myc proto-oncogene protein [K04377]
- AXIN2 (130035256): axin 2 [K04385]
- TGFBR2 (130037641): (RefSeq) TGF-beta receptor type-2 [K04388; EC 2.7.11.30]
- GADD45A (130020253): growth arrest and DNA-damage-inducible protein [K04402]
- GADD45B (130022457): growth arrest and DNA-damage-inducible protein [K04402]
- GADD45G (130035490): growth arrest and DNA-damage-inducible protein [K04402]
- TP53 (130024222): tumor protein p53 [K04451]
- AKT3 (130016552): (RefSeq) RAC-gamma serine\/threonine-protein kinase isoform X1 [K04456; EC 2.7.11.1]
- AKT1 (130023234): (RefSeq) RAC-alpha serine\/threonine-protein kinase [K04456; EC 2.7.11.1]
- AKT2 (130043398): (RefSeq) RAC-beta serine\/threonine-protein kinase [K04456; EC 2.7.11.1]
- TCF7L1 (130026040): transcription factor 7-like 1 [K04490]
- TCF7L2 (130029493): transcription factor 7-like 2 [K04491]
- LEF1 (130023479): lymphoid enhancer-binding factor 1 [K04492]
- SMAD2 (130045341): mothers against decapentaplegic homolog 2 [K04500]
- SMAD4 (130045257): mothers against decapentaplegic homolog 4 [K04501]
- CCND1 (130039843): G1/S-specific cyclin-D1 [K04503]
- 130017139: bcl-2-like protein 1 [K04570]
- 130030294: bcl-2-like protein 1 [K04570]
- TGFBR1 (130026308): (RefSeq) TGF-beta receptor type-1 isoform X1 [K04674; EC 2.7.11.30]
- RPS6KB1 (130035110): (RefSeq) ribosomal protein S6 kinase beta-1 isoform X1 [K04688; EC 2.7.11.1]
- RPS6KB2 (130040054): (RefSeq) ribosomal protein S6 kinase beta-2 isoform X1 [K04688; EC 2.7.11.1]
- IGF1R (130033143): (RefSeq) insulin-like growth factor 1 receptor [K05087; EC 2.7.10.1]
- MET (130027492): (RefSeq) hepatocyte growth factor receptor [K05099; EC 2.7.10.1]
- HGF (130027741): hepatocyte growth factor [K05460]
- NFE2L2 (130019727): nuclear factor erythroid 2-related factor 2 [K05638]
- ACTG1 (130024947): actin beta/gamma 1 [K05692]
- ACTB (130036662): actin beta/gamma 1 [K05692]
- 130037343: actin beta/gamma 1 [K05692]
- PLCG2 (130043787): (RefSeq) LOW QUALITY PROTEIN: 1-phosphatidylinositol 4,5-bisphosphate phosphodiesterase gamma-2 [K05859; EC 3.1.4.11]
- SHC1 (130031711): SHC-transforming protein 1 isoform X1 [K06279]
- RB1 (130019128): retinoblastoma-associated protein [K06618]
- E2F3 (130040404): transcription factor E2F3 [K06620]
- 130026434: cyclin-dependent kinase inhibitor 2A [K06621]
- CDKN1A (130044692): cyclin-dependent kinase inhibitor 1A [K06625]
- MTOR (130020247): (RefSeq) serine/threonine-protein kinase mTOR [K07203; EC 2.7.11.1]
- KRAS (130042439): GTPase KRas isoform X1 [K07827]
- NRAS (130015763): GTPase NRas [K07828]
- TGFA (130035079): transforming growth factor, alpha [K08774]
- ARAF (130036768): serine/threonine-protein kinase A-Raf [K08845; EC 2.7.11.1]
- 130019966: casein kinase I-like [K08957; EC 2.7.11.1]
- CSNK1A1 (130032755): (RefSeq) casein kinase I isoform X1 [K08957; EC 2.7.11.1]
- 130039256: casein kinase I-like [K08957; EC 2.7.11.1]
- E2F2 (130032028): transcription factor E2F2 [K09389]
- GAB1 (130028338): GRB2-associated-binding protein 1 [K09593]
- DDB2 (130041925): DNA damage-binding protein 2 [K10140]
- KEAP1 (130028992): kelch-like protein 19 [K10456]
- TERT (130042842): (RefSeq) telomerase reverse transcriptase [K11126; EC 2.7.7.49]
- ACTL6A (130030759): actin-like protein 6A [K11340]
- SMARCA2 (130016209): SWI/SNF-related matrix-associated actin-dependent regulator of chromatin subfamily A member 2/4 [K11647; EC 5.6.2.-]
- SMARCA4 (130028544): SWI/SNF-related matrix-associated actin-dependent regulator of chromatin subfamily A member 2/4 [K11647; EC 5.6.2.-]
- SMARCB1 (130029709): SWI/SNF-related matrix-associated actin-dependent regulator of chromatin subfamily B member 1 [K11648]
- SMARCC2 (130029193): SWI/SNF-related matrix-associated actin-dependent regulator of chromatin subfamily C [K11649]
- SMARCC1 (130037371): SWI/SNF-related matrix-associated actin-dependent regulator of chromatin subfamily C [K11649]
- SMARCD1 (130029239): SWI/SNF-related matrix-associated actin-dependent regulator of chromatin subfamily D [K11650]
- SMARCD2 (130035637): SWI/SNF-related matrix-associated actin-dependent regulator of chromatin subfamily D [K11650]
- SMARCD3 (130042653): SWI/SNF-related matrix-associated actin-dependent regulator of chromatin subfamily D [K11650]
- SMARCE1 (130035703): SWI/SNF-related matrix-associated actin-dependent regulator of chromatin subfamily E member 1 [K11651]
- ACTL6B (130036521): actin-like protein 6B [K11652]
- ARID1A (130032097): AT-rich interactive domain-containing protein 1 [K11653]
- ARID1B (130034686): AT-rich interactive domain-containing protein 1 [K11653]
- PBRM1 (130037387): protein polybromo-1 [K11757]
- ARID2 (130027088): AT-rich interactive domain-containing protein 2 [K11765]
- TGFB1 (130044165): transforming growth factor beta-1 [K13375]
- TGFB2 (130020092): transforming growth factor beta-2 [K13376]
- TGFB3 (130041460): transforming growth factor beta-3 [K13377]
- IGF2 (130039910): insulin-like growth factor 2 [K13769]
- BAK1 (130040408): Bcl-2 homologous antagonist/killer [K14021]
- SHC2 (130022114): SHC-transforming protein 2 [K17447]
- SHC3 (130035187): SHC-transforming protein 3 [K17448]
- SHC4 (130043108): SHC-transforming protein 4 [K17449]
- E2F1 (130030292): transcription factor E2F1 [K17454]
- PRKCB (130045897): (RefSeq) protein kinase C beta type isoform X1 [K19662; EC 2.7.11.13]
- PRKCG (130043464): (RefSeq) protein kinase C gamma type [K19663; EC 2.7.11.13]
- TXNRD1 (130023881): (RefSeq) thioredoxin reductase 1, cytoplasmic [K22182; EC 1.8.1.9]
- TXNRD2 (130029455): (RefSeq) thioredoxin reductase 2, mitochondrial isoform X1 [K22182; EC 1.8.1.9]
- TXNRD3 (130037411): (RefSeq) thioredoxin reductase 3 [K22182; EC 1.8.1.9]
- PHF10 (130033263): BRG1-associated factor 45A [K22197]
- DPF3 (130041514): zinc finger protein neuro-d4/cer-d4 [K22198]
- DPF1 (130044180): zinc finger protein neuro-d4/cer-d4 [K22198]
- SMAD3 (130035370): mothers against decapentaplegic homolog 3 [K23605]
- 130039834: glutathione S-transferase P [K23790; EC 2.5.1.18]
- GSTP1 (130039836): (RefSeq) glutathione S-transferase P [K23790; EC 2.5.1.18]
